# O-Antigen nucleotide sugar biosynthesis - Desulfonema magnum
KEGG pathway dmm00541
Organism: Desulfonema magnum (Prokaryotes > Bacteria > Thermodesulfobacteriota > Desulfonema)
The steps and any description are KEGG's general ones. This genome's genes are matched to them by orthology.
Class: Metabolism > Glycan biosynthesis and metabolism

CMP-KDO biosynthesis, ribulose-5P => CMP-KDO (module M00063, complete in this genome):
1) D-Ribulose 5-phosphate <=> D-Arabinose 5-phosphate. D-Arabinose 5-phosphate <=> D-Ribulose 5-phosphate (R01530, EC 5.3.1.13). Catalysed by arabinose-5-phosphate isomerase: kdsD (dnm_029310).
2) D-Arabinose 5-phosphate => 3-Deoxy-D-manno-octulosonate 8-phosphate. 3-Deoxy-D-manno-octulosonate 8-phosphate + Orthophosphate <=> Phosphoenolpyruvate + D-Arabinose 5-phosphate + H2O (R03254, EC 2.5.1.55). Catalysed by 2-dehydro-3-deoxyphosphooctonate aldolase (KDO 8-P synthase): kdsA (dnm_024670).
3) 3-Deoxy-D-manno-octulosonate 8-phosphate => 3-Deoxy-D-manno-octulosonate. 3-Deoxy-D-manno-octulosonate 8-phosphate + H2O <=> 3-Deoxy-D-manno-octulosonate + Orthophosphate (R03350, EC 3.1.3.45). Catalysed by 3-deoxy-D-manno-octulosonate 8-phosphate phosphatase (KDO 8-P phosphatase): kdsC (dnm_024680).
4) 3-Deoxy-D-manno-octulosonate => CMP-3-deoxy-D-manno-octulosonate. CTP + 3-Deoxy-D-manno-octulosonate <=> Diphosphate + CMP-3-deoxy-D-manno-octulosonate (R03351, EC 2.7.7.38). Catalysed by 3-deoxy-manno-octulosonate cytidylyltransferase (CMP-KDO synthetase): kdsB (dnm_084550).

dTDP-L-Rha biosynthesis, Glc-1P => dTDP-L-Rha (module M00793, complete in this genome):
1) D-Glucose 1-phosphate => dTDP-glucose. dTTP + D-Glucose 1-phosphate <=> Diphosphate + dTDP-glucose (R02328, EC 2.7.7.24). Catalysed by glucose-1-phosphate thymidylyltransferase: rmlA (dnm_017660).
2) dTDP-glucose => dTDP-4-oxo-6-deoxy-D-glucose. dTDP-glucose <=> dTDP-4-oxo-6-deoxy-D-glucose + H2O (R06513, EC 4.2.1.46). Catalysed by dTDP-glucose 4,6-dehydratase: dnm_004820, rfbB (dnm_062250).
3) dTDP-4-oxo-6-deoxy-D-glucose <=> dTDP-4-dehydro-beta-L-rhamnose (R06514, EC 5.1.3.13). Catalysed by dTDP-4-dehydrorhamnose 3,5-epimerase: rmlC (dnm_017670), dnm_057700.
4) dTDP-4-dehydro-beta-L-rhamnose => dTDP-L-rhamnose. dTDP-L-rhamnose + NADP+ <=> dTDP-4-dehydro-beta-L-rhamnose + NADPH + H+ (R02777, EC 1.1.1.133). Catalysed by dTDP-4-dehydrorhamnose reductase: rmlD (dnm_017680), dnm_090090.

UDP-L-FucNAc biosynthesis, UDP-GlcNAc => UDP-L-FucNAc (module M00923, complete in this genome):
1) UDP-N-acetyl-alpha-D-glucosamine => UDP-2-acetamido-2,6-dideoxy-beta-L-arabino-hexos-4-ulose. UDP-N-acetyl-alpha-D-glucosamine <=> UDP-2-acetamido-2,6-dideoxy-beta-L-arabino-hexos-4-ulose + H2O (R09697, EC 4.2.1.115). Catalysed by UDP-N-acetylglucosamine 4,6-dehydratase: pseB (dnm_039420), dnm_097000.
2) UDP-2-acetamido-2,6-dideoxy-beta-L-arabino-hexos-4-ulose <=> UDP-2-acetamido-2,6-dideoxy-beta-L-lyxo-4-hexulose (R12553, EC 1.1.1.367). Catalysed by UDP-2-acetamido-2,6-beta-L-arabino-hexul-4-ose reductase: dnm_096990.
3) UDP-2-acetamido-2,6-dideoxy-beta-L-lyxo-4-hexulose => UDP-2-acetamido-2,6-dideoxy-beta-L-talose. UDP-2-acetamido-2,6-dideoxy-beta-L-lyxo-4-hexulose + NADPH + H+ <=> UDP-2-acetamido-2,6-dideoxy-beta-L-talose + NADP+ (R12552, EC 1.1.1.367). Catalysed by UDP-2-acetamido-2,6-beta-L-arabino-hexul-4-ose reductase: dnm_096990.
4) UDP-2-acetamido-2,6-dideoxy-beta-L-talose <=> UDP-N-acetyl-beta-L-fucosamine (R10676, EC 5.1.3.28). Catalysed by UDP-N-acetyl-L-fucosamine synthase: wecB2 (dnm_096980).

GDP-L-Fuc biosynthesis, GDP-Man => GDP-L-Fuc (module M01016, complete in this genome):
1) GDP-mannose => GDP-4-dehydro-6-deoxy-D-mannose. GDP-mannose <=> GDP-4-dehydro-6-deoxy-D-mannose + H2O (R00888, EC 4.2.1.47). Catalysed by GDPmannose 4,6-dehydratase: gmd (dnm_009510).
2) GDP-4-dehydro-6-deoxy-D-mannose => GDP-L-fucose. GDP-L-fucose + NADP+ <=> GDP-4-dehydro-6-deoxy-D-mannose + NADPH + H+ (R05692, EC 1.1.1.271). Catalysed by GDP-L-fucose synthase: fcl (dnm_009460).

ADP-LDmanHep biosynthesis, sedoheptulose-7P => ADP-LDmanHep (module M00064, partly present):
1) Sedoheptulose 7-phosphate <=> D-glycero-beta-D-manno-Heptose 7-phosphate (R05645, EC 5.3.1.28). Catalysed by D-sedoheptulose 7-phosphate isomerase: dnm_039220, gmhA (dnm_061810).
2) D-glycero-beta-D-manno-Heptose 7-phosphate => D-glycero-beta-D-manno-Heptose 1,7-bisphosphate. ATP + D-glycero-beta-D-manno-Heptose 7-phosphate <=> ADP + D-glycero-beta-D-manno-Heptose 1,7-bisphosphate (R05646, EC 2.7.1.167). Catalysed by D-beta-D-heptose 7-phosphate kinase / D-beta-D-heptose 1-phosphate adenosyltransferase: hldE (dnm_098060).
3) D-glycero-beta-D-manno-Heptose 1,7-bisphosphate => D-glycero-beta-D-manno-Heptose 1-phosphate. D-glycero-beta-D-manno-Heptose 1,7-bisphosphate + H2O <=> D-glycero-beta-D-manno-Heptose 1-phosphate + Orthophosphate (R05647, EC 3.1.3.82). Catalysed by D-glycero-D-manno-heptose 1,7-bisphosphate phosphatase: gmhB (dnm_037400).
4) D-glycero-beta-D-manno-Heptose 1-phosphate => ADP-D-glycero-beta-D-manno-heptose. ATP + D-glycero-beta-D-manno-Heptose 1-phosphate <=> Diphosphate + ADP-D-glycero-beta-D-manno-heptose (R05644, EC 2.7.7.70). Catalysed by D-beta-D-heptose 7-phosphate kinase / D-beta-D-heptose 1-phosphate adenosyltransferase: hldE; D-glycero-beta-D-manno-heptose 1-phosphate adenylyltransferase: dnm_056430.
5) ADP-D-glycero-beta-D-manno-heptose => ADP-L-glycero-beta-D-manno-heptose. Reaction R05176. No gene is listed for this step.

GDP-DDmanHep biosynthesis, sedoheptulose-7P => GDP-DDmanHep (module M01028, partly present):
1) Sedoheptulose 7-phosphate <=> D-glycero-alpha-D-manno-Heptose 7-phosphate (R09769, EC 5.3.1.28). Catalysed by D-sedoheptulose 7-phosphate isomerase: dnm_039220, gmhA.
2) D-glycero-alpha-D-manno-Heptose 7-phosphate => D-glycero-alpha-D-manno-Heptose 1,7-bisphosphate. Reaction R09770. No gene is listed for this step.
3) D-glycero-alpha-D-manno-Heptose 1,7-bisphosphate => D-glycero-alpha-D-manno-Heptose 1-phosphate. D-glycero-alpha-D-manno-Heptose 1,7-bisphosphate + H2O <=> D-glycero-alpha-D-manno-Heptose 1-phosphate + Orthophosphate (R09771, EC 3.1.3.83). Catalysed by D-glycero-D-manno-heptose 1,7-bisphosphate phosphatase: gmhB.
4) D-glycero-alpha-D-manno-Heptose 1-phosphate => GDP-D-glycero-alpha-D-manno-heptose. Reaction R09772. No gene is listed for this step.

Further reactions:
* UDP-glucose => UDP-glucuronate. UDP-glucose + H2O + 2 NAD+ <=> UDP-glucuronate + 2 NADH + 2 H+ (R00286, EC 1.1.1.22). Catalysed by UDPglucose 6-dehydrogenase: ugd (dnm_044510).
* UDP-2-acetamido-2-deoxy-alpha-D-ribo-hex-3-uluronate => UDP-2-acetamido-3-amino-2,3-dideoxy-alpha-D-glucuronate. UDP-2-acetamido-2-deoxy-alpha-D-ribo-hex-3-uluronate + L-Glutamate <=> UDP-2-acetamido-3-amino-2,3-dideoxy-alpha-D-glucuronate + 2-Oxoglutarate (R10141, EC 2.6.1.98). Catalysed by UDP-2-acetamido-2-deoxy-ribo-hexuluronate aminotransferase: dnm_049770.
* UDP-N-acetyl-alpha-D-glucosamine <=> UDP-N-acetyl-D-mannosamine (R00420, EC 5.1.3.14). Catalysed by UDP-N-acetylglucosamine 2-epimerase (non-hydrolysing): wecB1 (dnm_008230).
* D-Glucose 1-phosphate <=> UDP-glucose. UTP + D-Glucose 1-phosphate <=> Diphosphate + UDP-glucose (R00289, EC 2.7.7.9). Catalysed by UTP--glucose-1-phosphate uridylyltransferase: dnm_084400.
* N-Acetyl-alpha-D-glucosamine 1-phosphate => UDP-N-acetyl-alpha-D-glucosamine. UTP + N-Acetyl-alpha-D-glucosamine 1-phosphate <=> Diphosphate + UDP-N-acetyl-alpha-D-glucosamine (R00416, EC 2.7.7.23). Catalysed by bifunctional UDP-N-acetylglucosamine pyrophosphorylase / glucosamine-1-phosphate N-acetyltransferase: dnm_020060; UDP-N-acetylglucosamine pyrophosphorylase: dnm_092990.

Modules complete in this genome:
* CMP-KDO biosynthesis, ribulose-5P => CMP-KDO (M00063)
* dTDP-L-Rha biosynthesis, Glc-1P => dTDP-L-Rha (M00793)
* UDP-L-FucNAc biosynthesis, UDP-GlcNAc => UDP-L-FucNAc (M00923)
* GDP-L-Fuc biosynthesis, GDP-Man => GDP-L-Fuc (M01016)
